16bestgem Nannochloropsis gaditana: glutathione-mediated detoxification II
Organism: Microchloropsis gaditana
5 reactions and 42 genes.

reaction | equation | compartment | EC | gene rule | PMID
GSHTRAN-RXN | glutathione + RX => a glutathione-S-conjugate + Halide | cytosol | - | (Naga_100189g2) or (Naga_100002g28) or (Naga_100277g4) or (Naga_100145g4) or (Naga_100041g2) or (Naga_100015g30) or (Naga_100141g16) or (Naga_100066g3) or (Naga_100500g2) or (Naga_100003g64) or (Naga_101539g1) or (Naga_100024g18) or (Naga_100050g6) or (Naga_100246g3 and Naga_100006g34) or (Naga_100047g21) or (Naga_100376g2) or (Naga_100151g11) or (Naga_100002g19) or (Naga_100199g10) or (Naga_100326g2) or (Naga_100518g2) or (Naga_100978g4 and Naga_101823g1) or (Naga_100004g79) or (Naga_100126g13) or (Naga_100333g1) | -
RXN-6641 | a glutathione-S-conjugate + H2O => an (L-cysteinylglycine)-S-conjugate + L-glutamate | cytosol | - | Naga_100487g2 | -
TRANS-RXN-358: atp-dependent bile acid permease | a glutathione-S-conjugate [cytosol] + ATP [cytosol] + H2O [cytosol] => a glutathione-S-conjugate [extracellular] + ADP [cytosol] + phosphate [cytosol] + H+ [cytosol] | several | - | (Naga_100094g8) or (Naga_100088g11) or (Naga_100003g89) or (Naga_100009g72) or (Naga_101631g1) or (Naga_100216g2) or (Naga_100074g2) | -
RXN-6763: L-cysteine-S-conjugate thiol-lyase (deaminating) | an L-cysteine-S-conjugate + H2O => a thiol + pyruvate + ammonium | cytosol | - | (Naga_100019g9) or (Naga_100927g1) or (Naga_100126g2) or (Naga_100119g11) or (Naga_100535g3) or (Naga_100535g3 and Naga_100573g3) | -
THIOL-S-METHYLTRANSFERASE-RXN: S-adenosyl-L-methionine:thiol S-methyltransferase | S-adenosyl-L-methionine + a thiol => S-adenosyl-L-homocysteine + a methyl thioether + H+ | cytosol | - | Naga_100131g8 | -

Genes: Naga_100189g2, Naga_100002g28, Naga_100277g4, Naga_100145g4, Naga_100041g2, Naga_100015g30, Naga_100141g16, Naga_100066g3, Naga_100500g2, Naga_100003g64, Naga_101539g1, Naga_100024g18, Naga_100050g6, Naga_100246g3, Naga_100006g34, Naga_100047g21, Naga_100376g2, Naga_100151g11, Naga_100002g19, Naga_100199g10, Naga_100326g2, Naga_100518g2, Naga_100978g4, Naga_101823g1, Naga_100004g79, Naga_100126g13, Naga_100333g1, Naga_100487g2, Naga_100019g9, Naga_100927g1, Naga_100126g2, Naga_100119g11, Naga_100535g3, Naga_100573g3, Naga_100131g8, Naga_100094g8, Naga_100088g11, Naga_100003g89, Naga_100009g72, Naga_101631g1, Naga_100216g2, Naga_100074g2